Monoterpene biosynthesis

Organism: Picea abies
Source: Plant Reactome R-PAB-1119274; GO: monoterpene biosynthetic process (GO:0043693)

Inferred computationally, by protein orthology, from the curated rice pathway; names of forms and residue numbers follow that pathway's proteins.

Parent pathway: Secondary metabolism

Steps:

(1) (-)-(4S)-limonene synthase (plastid)
Inputs: GPP
Outputs: (-)-limonene + PPi
Takes place in: plastid stroma
Catalysed by: MA_125709g0010, (4S)-limonene synthase activity (EC 4.2.3.16)
Where:
  GPP = geranyl diphosphate
  (-)-limonene = (4S)-limonene

Members (1): MA_125709g0010